A KEGG organism pathway
Organism: Kyrpidia tusciae (Prokaryotes > Bacteria > Bacilli > Kyrpidia)
Genes are placed on KEGG's reference pathway by orthology. The organism may not use every step.

## Genes
* Btus_1041: D-alanine/D-alanine ligase [K01921; EC 6.3.2.4]
* Btus_3024: alanine racemase [K01775; EC 5.1.1.1]
* Btus_1040: Mur ligase middle domain protein [K01929; EC 6.3.2.10]
* Btus_1860: phospho-N-acetylmuramoyl-pentapeptide transferase [K01000; EC 2.7.8.13]
* Btus_1857: UDP-N-acetylglucosamine--N-acetylmuramyl-(pentapeptide) pyrophosphoryl-undecaprenol N-acetylglucosamine transferase [K02563; EC 2.4.1.227]

Name of this pathway: Vancomycin resistance - Kyrpidia tusciae
KEGG pathway bts01502
Class: Human Diseases > Drug resistance: antimicrobial
